Membrane Metabolism in Corynebacterium glyciniphilum AJ 3170
Subsystem of EMBL GEMs Corynebacterium glyciniphilum AJ 3170, a genome-scale metabolic model of Corynebacterium glyciniphilum AJ 3170. It holds 9 reactions and 1 gene.
The model file names no subsystems; reactions are grouped by the subsystem or pathway that their identifiers have in BiGG, VMH, KEGG or MetaCyc, so a group may be only a fragment of its pathway.

1. FASm220
   3 H+ + (S)-Methylmalonyl-CoA + 2 NADPH + Arachidic acid => CO2 + CoA + H2O + 2 NADP+ + Methyl behenic acid  (cytosol)
   Genes: WP_038550493.1

2. FASm240
   3 H+ + (S)-Methylmalonyl-CoA + 2 NADPH + Methyl behenic acid => CO2 + CoA + H2O + 2 NADP+ + Dimethyl lignoceric acid  (cytosol)
   Genes: WP_038550493.1

3. FASm260
   3 H+ + (S)-Methylmalonyl-CoA + 2 NADPH + Dimethyl lignoceric acid => CO2 + CoA + H2O + 2 NADP+ + Tri-methyl hexacosanoate  (cytosol)
   Genes: WP_038550493.1

4. FASm280
   3 H+ + (S)-Methylmalonyl-CoA + 2 NADPH + Tri-methyl hexacosanoate => CO2 + CoA + H2O + 2 NADP+ + Tetra-methyl octacosanoate  (cytosol)
   Genes: WP_038550493.1

5. PDIMAS
   2 H+ + 2 Tetra-methyl octacosanoate + Phthiocerol A => 2 H2O + Phthiocerol dimycocerosate A (Mtb)  (cytosol)

6. PREPTHS
   14 H+ + 2 Malonyl-CoA + 2 (S)-Methylmalonyl-CoA + 10 NADPH + Eicosanoyl-ACP (n-C20:0) => 2 CO2 + 4 CoA + 5 H2O + 10 NADP+ + Phthiocerol precursor bound ACP  (cytosol)

7. PREPHACPH
   H2O + Phthiocerol precursor bound ACP => Acyl carrier protein + H+ + Phthiocerol precursor  (cytosol)

8. PHTHDLS
   H+ + Phthiocerol precursor => CO2 + Phthiodolone  (cytosol)

9. PHTHS
   S-Adenosyl-L-methionine + NADPH + Phthiodolone => S-Adenosyl-L-homocysteine + NADP+ + Phthiocerol A  (cytosol)